MapMan bin: Vesicle trafficking > endocytic trafficking > ESCRT-mediated sorting > ESCRT-II complex > component VPS25
Species: Musa acuminata
Database: MapMan bin assignment (PLAZA 5.0)
Identifier: 22.4.1.2.2
Parent bin: Vesicle trafficking > endocytic trafficking > ESCRT-mediated sorting > ESCRT-II complex

Genes assigned to this bin (3):
- Ma01_g23480
- Ma03_g17180
- Ma08_g28540
